Fluorobenzoate degradation - Pectobacterium parvum
KEGG pathway ppav00364
Organism: Pectobacterium parvum (Prokaryotes > Bacteria > Enterobacteria > Pectobacterium)
Projected from a reference pathway through KEGG orthologs, so not all of it need apply to this organism.
Class: Metabolism > Xenobiotics biodegradation and metabolism

Reactions:
- 5-Fluoromuconolactone => 2-Maleylacetate. 5-Fluoromuconolactone + H2O <=> 2-Maleylacetate + Hydrofluoric acid (R08120, EC 3.1.1.45). Catalysed by carboxymethylenebutenolidase: LOZ86_01745.
- 4-Fluoromuconolactone => 2-Maleylacetate. 4-Fluoromuconolactone + H2O <=> 2-Maleylacetate + Hydrofluoric acid (R08121, EC 3.1.1.45). Catalysed by carboxymethylenebutenolidase: LOZ86_01745.
